# KEGG_DNA_MISMATCH_REPAIR_PROTEIN_MUTS2

Organism: Populus trichocarpa
Source: PlantGSEA

DNA mismatch repair protein MutS2

Genes (1):
Potri.004G041900
